One subsystem of AGORA2 Catenibacterium mitsuokai ERR1022284, a genome-scale metabolic model of Catenibacterium mitsuokai ERR1022284, version 2.01: 25 reactions and 30 genes.

1. 4-amino-4-deoxychorismate synthase, EC 2.6.1.85
   chorismate + L-glutamine => 4-amino-4-deoxychorismate + L-glutamate  (cytosol)
   Genes: ERR1022284.contigs.RAST.CDS.3916 or ERR1022284.contigs.RAST.CDS.3916 or ERR1022284.contigs.RAST.CDS.4223

2. 4-aminobenzoate synthase, EC 4.1.3.38
   4-amino-4-deoxychorismate => 4-Aminobenzoate + H+ + Pyruvate  (cytosol)
   Genes: ERR1022284.contigs.RAST.CDS.4222

3. dihydropteroate synthase, EC 2.5.1.15
   2-Amino-4-hydroxy-6-hydroxymethyl-7,8-dihydropteridine + 4-Aminobenzoate => Dihydropteroate + H2O  (cytosol)
   Genes: ERR1022284.contigs.RAST.CDS.2960

4. dihydrofolate synthase, EC 6.3.2.12
   ATP + Dihydropteroate + L-glutamate => ADP + 7,8-Dihydrofolate + H+ + phosphate  (cytosol)
   Genes: (ERR1022284.contigs.RAST.CDS.2361 or ERR1022284.contigs.RAST.CDS.2703 or ERR1022284.contigs.RAST.CDS.3139) and (ERR1022284.contigs.RAST.CDS.3139 or ERR1022284.contigs.RAST.CDS.2703 or ERR1022284.contigs.RAST.CDS.2361)

5. dihydrofolate reductase, EC 1.5.1.3
   7,8-Dihydrofolate + NADP+ <=> Folate + NADPH  (cytosol)
   Genes: ERR1022284.contigs.RAST.CDS.857 or ERR1022284.contigs.RAST.CDS.5456

6. Dihydrofolate Reductase, EC 1.5.1.3
   7,8-Dihydrofolate + H+ + NADPH <=> NADP+ + 5,6,7,8-Tetrahydrofolate  (cytosol)
   Genes: ERR1022284.contigs.RAST.CDS.857 or ERR1022284.contigs.RAST.CDS.5456

7. TetrahydrofolateL-glutamate gamma-ligase (ADP-forming), EC 6.3.2.17
   ATP + L-glutamate + 5,6,7,8-Tetrahydrofolate => ADP + H+ + phosphate + Tetrahydrofolyl-[Glu](2)  (cytosol)
   Genes: (ERR1022284.contigs.RAST.CDS.3139 or ERR1022284.contigs.RAST.CDS.2361 or ERR1022284.contigs.RAST.CDS.2703) and (ERR1022284.contigs.RAST.CDS.3139 or ERR1022284.contigs.RAST.CDS.2361 or ERR1022284.contigs.RAST.CDS.2703)

8. Formate-Tetrahydrofolate Ligase, EC 6.3.2.17
   ATP + Formate + 5,6,7,8-Tetrahydrofolate => 10-Formyltetrahydrofolate + ADP + phosphate  (cytosol)
   Genes: ERR1022284.contigs.RAST.CDS.5361 or ERR1022284.contigs.RAST.CDS.4961

9. Folylpolyglutamate Synthetase (10Fthf), EC 6.3.2.17
   10-Formyltetrahydrofolate + ATP + 4 L-glutamate => 10-formyltetrahydrofolate-[Glu](5) + ADP + 3 H2O + H+ + phosphate  (cytosol)
   Genes: (ERR1022284.contigs.RAST.CDS.3139 or ERR1022284.contigs.RAST.CDS.2361 or ERR1022284.contigs.RAST.CDS.2703) and (ERR1022284.contigs.RAST.CDS.3139 or ERR1022284.contigs.RAST.CDS.2361 or ERR1022284.contigs.RAST.CDS.2703)

10. formyltetrahydrofolate deformylase, EC 3.5.1.10
   10-Formyltetrahydrofolate + H2O => Formate + H+ + 5,6,7,8-Tetrahydrofolate  (cytosol)
   Genes: ERR1022284.contigs.RAST.CDS.2338

11. Glutamate formiminotransferase (EC 2.1.2.5) @ Glutamate formyltransferase
   5-Formiminotetrahydrofolate + L-glutamate <=> N-Formimidoyl-L-glutamate + H+ + 5,6,7,8-Tetrahydrofolate  (cytosol)
   Genes: ERR1022284.contigs.RAST.CDS.2153

12. Methenyltetrahydrofolate Cyclohydrolase, EC 3.5.4.9
   H2O + 5,10-Methenyltetrahydrofolate <=> 10-Formyltetrahydrofolate + H+  (cytosol)
   Genes: (ERR1022284.contigs.RAST.CDS.5361 or ERR1022284.contigs.RAST.CDS.4961) or ((ERR1022284.contigs.RAST.CDS.781 or ERR1022284.contigs.RAST.CDS.3746) and (ERR1022284.contigs.RAST.CDS.781 or ERR1022284.contigs.RAST.CDS.3746))

13. dihydropteroate synthase, EC 2.5.1.15
   2-Amino-4-hydroxy-6-hydroxymethyl-7,8-dihydropteridine diphosphate + 4-Aminobenzoate => Dihydropteroate + Diphosphate  (cytosol)
   Genes: ERR1022284.contigs.RAST.CDS.2960

14. alkaline phosphatase (Dihydroneopterin), EC 3.1.3.1
   7,8-dihydroneopterin 3-triphosphate(4-) + 3 H2O => Dihydroneopterin + 2 H+ + 3 phosphate  (cytosol)
   Genes: ERR1022284.contigs.RAST.CDS.2862 or ERR1022284.contigs.RAST.CDS.6258 or ERR1022284.contigs.RAST.CDS.2970 or ERR1022284.contigs.RAST.CDS.1747

15. dihydroneopterin aldolase, EC 4.1.2.25
   Dihydroneopterin => 2-Amino-4-hydroxy-6-hydroxymethyl-7,8-dihydropteridine + glycolaldehyde  (cytosol)
   Genes: ERR1022284.contigs.RAST.CDS.5540

16. 2-amino-4-hydroxy-6-hydroxymethyldihydropteridine diphosphokinase, EC 2.7.6.3
   2-Amino-4-hydroxy-6-hydroxymethyl-7,8-dihydropteridine + ATP => 2-Amino-4-hydroxy-6-hydroxymethyl-7,8-dihydropteridine diphosphate + AMP + H+  (cytosol)
   Genes: ERR1022284.contigs.RAST.CDS.5369 or ERR1022284.contigs.RAST.CDS.5580

17. Meso-diaminopimelate D-dehydrogenase, EC 1.4.1.16
   meso-2,6-Diaminoheptanedioate + H2O + NADP+ <=> H+ + L-2-Amino-6-oxopimelate + NADPH + Ammonium  (cytosol)
   Genes: ERR1022284.contigs.RAST.CDS.5409

18. Formiminotetrahydrofolate Cyclodeaminase (Ec 4.3.1.4), EC 3.2.1.18
   5-Formiminotetrahydrofolate + 2 H+ <=> 5,10-Methenyltetrahydrofolate + Ammonium  (cytosol)
   Genes: ERR1022284.contigs.RAST.CDS.780 or ERR1022284.contigs.RAST.CDS.2155

19. Methylenetetrahydrofolate Dehydrogenase (NADP), EC 1.5.1.5
   5,10-Methylenetetrahydrofolate + NADP+ <=> 5,10-Methenyltetrahydrofolate + NADPH  (cytosol)
   Genes: (ERR1022284.contigs.RAST.CDS.3746 or ERR1022284.contigs.RAST.CDS.781) and (ERR1022284.contigs.RAST.CDS.781 or ERR1022284.contigs.RAST.CDS.3746)

20. 5-Formethyltetrahydrofolate Cyclo-Ligase, EC 6.3.3.2
   5-formyltetrahydrofolate(2-) + ATP => ADP + 5,10-Methenyltetrahydrofolate + phosphate  (cytosol)
   Genes: ERR1022284.contigs.RAST.CDS.3341 or ERR1022284.contigs.RAST.CDS.72

21. methylenetetrahydrofolate reductase NADPH2, EC 1.5.1.20
   5-Methyltetrahydrofolate + NADP+ <=> 2 H+ + 5,10-Methylenetetrahydrofolate + NADPH  (cytosol)
   Genes: ERR1022284.contigs.RAST.CDS.4103 or ERR1022284.contigs.RAST.CDS.1915

22. GTP 7, 8-8, 9-Dihydrolase, EC 3.5.4.16
   GTP + H2O => Formamidopyrimidine nucleoside triphosphate  (cytosol)
   Genes: ERR1022284.contigs.RAST.CDS.2844

23. Formamidopyrimidine Nucleoside Triphosphate 7, 8-8, 9-Dihydrolase, EC 3.5.4.16
   Formamidopyrimidine nucleoside triphosphate + H2O => 2,5-Diaminopyrimidine nucleoside triphosphate + Formate + H+  (cytosol)
   Genes: ERR1022284.contigs.RAST.CDS.2844

24. GTP 7, 8-8, 9-Dihydrolase, EC 3.5.4.16
   2,5-Diaminopyrimidine nucleoside triphosphate => 2,5-Diamino-6-(5-triphosphoryl-3,4-trihydroxy-2-oxopentyl)- amino-4-oxopyrimidine  (cytosol)
   Genes: ERR1022284.contigs.RAST.CDS.2844

25. 2-Amino-4-Hydroxy-6- (Erythro-1, 2, 3-Trihydroxypropyl) Dihydropteridine Triphosphate 7, 8-8, 9-Dihydrolase, EC 3.5.4.16
   7,8-dihydroneopterin 3-triphosphate(4-) + H2O => 2,5-Diamino-6-(5-triphosphoryl-3,4-trihydroxy-2-oxopentyl)- amino-4-oxopyrimidine  (cytosol)
   Genes: ERR1022284.contigs.RAST.CDS.2844

Subsystem: Folate metabolism